zymosterol biosynthesis in Candidatus Merdicola faecigallinarum
Subsystem of Merdicola_faecigallinarum_corn_gapFilled_adapted (ParkinsonLab/Chicken_microbiome), a genome-scale metabolic model of Candidatus Merdicola faecigallinarum. It holds 4 reactions and 1 gene.

1. 3beta-hydroxy-4beta-methyl-5alpha-cholest-7-ene-4alpha-carboxylate:NAD+ 3-oxidoreductase (decarboxylating) (rxn03093_c0), EC 1.1.1.170
   NAD + 3beta-Hydroxy-4beta-methyl-5alpha-cholest-7-ene-4alpha-carboxylate -> NADH + CO2 + 4alpha-Methyl-5alpha-cholest-7-en-3-one  (cytosol)
   Genes: k141_250_12400_16425
   KEGG R04483; MetaNetX MNXR108916

2. 3beta-hydroxy-4beta-methyl-5alpha-cholest-7-ene-4alpha-carboxylate:NADP+ 3-oxidoreductase (decarboxylating) (rxn04947_c0), EC 1.1.1.170
   NADP + 3beta-Hydroxy-4beta-methyl-5alpha-cholest-7-ene-4alpha-carboxylate -> NADPH + CO2 + 4alpha-Methyl-5alpha-cholest-7-en-3-one  (cytosol)
   Genes: k141_250_12400_16425
   KEGG R07149; MetaNetX MNXR110848

3. rxn06655 (rxn06655_c0), EC 1.1.1.170
   3 H+ + 3 NADPH + 3 O2 + Methostenol -> 4 H2O + 3 NADP + CO2 + Lathosterol  (cytosol)
   Genes: k141_250_12400_16425
   KEGG R04328; MetaNetX MNXR108813

4. rxn07325 (rxn07325_c0), EC 1.1.1.170
   NADP + 4alpha-Methylzymosterol-4-carboxylate -> NADPH + CO2 + 3-Keto-4-methylzymosterol  (cytosol)
   Genes: k141_250_12400_16425
   KEGG R07494; MetaNetX MNXR111122